Homologous recombination - Pseudomonas marincola
KEGG pathway pmao03440
Organism: Pseudomonas marincola (Prokaryotes > Bacteria > other Gammaproteobacteria > Pseudomonas)
Genes are placed on KEGG's reference pathway by orthology. The organism may not use every step.
Only part of this genome's gene assignments is listed here.
Class: Genetic Information Processing > Replication and repair

Genes
pnp (PMYSY11_3666): polynucleotide phosphorylase [K00962; EC 2.7.7.8]
ruvC (PMYSY11_1509): crossover junction endodeoxyribonuclease RuvC [K01159; EC 3.1.21.10]
dnaB (PMYSY11_4007): replicative DNA helicase [K02314; EC 5.6.2.3]
dnaG (PMYSY11_0636): DNA primase [K02316; EC 2.7.7.101]
polA (PMYSY11_0049): DNA polymerase I [K02335; EC 2.7.7.7]
dnaE (PMYSY11_3255): DNA polymerase III subunit alpha [K02337; EC 2.7.7.7]
dnaN (PMYSY11_0002): beta sliding clamp [K02338; EC 2.7.7.7]
holC (PMYSY11_0989): DNA polymerase III subunit chi [K02339; EC 2.7.7.7]
PMYSY11_3527: DNA polymerase III delta subunit [K02340; EC 2.7.7.7]
holB (PMYSY11_2003): DNA polymerase III subunit delta' [K02341; EC 2.7.7.7]
dnaQ (PMYSY11_2496): DNA polymerase III subunit epsilon [K02342; EC 2.7.7.7]
PMYSY11_3486: DNA polymerase III alpha subunit [K02342; EC 2.7.7.7]
PMYSY11_3880: DNA-directed DNA polymerase [K02342; EC 2.7.7.7]
PMYSY11_4454: DNA polymerase III epsilon subunit [K02342; EC 2.7.7.7]
dnaX (PMYSY11_2068): DNA polymerase III subunit tau [K02343; EC 2.7.7.7]
sbcC (PMYSY11_0980): DNA repair protein SbcC/Rad50 [K03546]
sbcD (PMYSY11_0978): DNA repair protein SbcD/Mre11 [K03547]
ruvB (PMYSY11_1511): Holliday junction branch migration complex subunit RuvB [K03551; EC 5.6.2.4]
recA (PMYSY11_1302): recombination protein RecA [K03553]
recX (PMYSY11_1303): regulatory protein [K03565]
recD (PMYSY11_0085): exodeoxyribonuclease V subunit RecD [K03581; EC 3.1.11.5]
recB (PMYSY11_0084): RecBCD enzyme subunit RecB [K03582; EC 3.1.11.5]
recC (PMYSY11_0083): RecBCD enzyme subunit RecC [K03583; EC 3.1.11.5]
recO (PMYSY11_3175): DNA repair protein RecO (recombination protein O) [K03584]
recF (PMYSY11_0003): DNA replication and repair protein RecF [K03629]
recN (PMYSY11_3689): DNA repair protein RecN (Recombination protein N) [K03631]
recQ (PMYSY11_1815): ATP-dependent DNA helicase RecQ [K03654; EC 5.6.2.4]
recG (PMYSY11_4301): ATP-dependent DNA helicase RecG [K03655; EC 5.6.2.4]
uvrD (PMYSY11_4438): ssDNA translocase and dsDNA helicase - DNA helicase II [K03657; EC 5.6.2.4]
priA (PMYSY11_4133): primosome factor N' [K04066; EC 5.6.2.4]
recR (PMYSY11_2070): recombination protein RecR [K06187]
recJ (PMYSY11_3342): single-stranded-DNA-specific exonuclease [K07462; EC 3.1.-.-]
